Sulfate assimilation in Rhabdornis inornatus

Class: Sulfur metabolism. Proteins placed by automatic annotation (unreviewed entries).

Other members. Genes: Papss2 (RHAINO_R06472, A0A7K9KX44), Papss1 (RHAINO_R13326, A0A7K9LBN1)
